KBase model GCF_000019485.1, a genome-scale metabolic model of Picosynechococcus sp. PCC 7002: subsystems with one or two reactions
The model file names no subsystems; reactions are grouped by the subsystem or pathway that their identifiers have in BiGG, VMH, KEGG or MetaCyc, so a group may be only a fragment of its pathway.

(aminomethyl)phosphonate degradation
- H2O + PPi -> 2 Phosphate + H+ in the cytosol. diphosphate phosphohydrolase (EC 3.6.1.1), encoded by SYNPCC7002_RS06145.

Cysteine Metabolism
- H2S2O3 + O-Acetyl-L-serine + trdrd -> Acetate + H+ + Sulfite + L-Cysteine + trdox in the cytosol. O3-acetyl-L-serine:thiosulfate 2-amino-2-carboxyethyltransferase (reducing, L-cysteine-forming) (EC 2.5.1.47, 2.5.1.49), encoded by SYNPCC7002_RS01225.

Glycerolipid metabolism
- NAD + Glycerol <-> NADH + H+ + Glycerone in the cytosol. glycerol:NAD+ 2-oxidoreductase (EC 1.1.1.6), encoded by SYNPCC7002_RS03015.

Transport, Vacuolar
- H2O [cytosol] -> H2O [extracellular space]. H2Ot5, no gene assigned.

Inositol phosphate metabolism
- H2O + Inositol 1-phosphate -> Phosphate + L-Inositol in the cytosol. 1D-myo-Inositol 1-phosphate phosphohydrolase (EC 3.1.3.25), encoded by SYNPCC7002_RS03105.
- H2O + Inositol 4-phosphate -> Phosphate + L-Inositol in the cytosol. 1D-myo-Inositol 4-phosphate phosphohydrolase (EC 3.1.3.25), encoded by SYNPCC7002_RS03105.

Purine and Pyrimidine Biosynthesis
- S-Dihydroorotate + Menaquinone 8 -> Orotate + Menaquinol 8 in the cytosol. dihydroorotic acid (menaquinone-8) (EC 1.3.3.1), encoded by SYNPCC7002_RS10910.

Transport, extracellular
- Ca2+ [cytosol] + H+ [extracellular space] <-> Ca2+ [extracellular space] + H+ [cytosol]. calcium transport in/out via proton antiporter (EC 2.A.19.-.-), encoded by SYNPCC7002_RS01055.
- H+ [extracellular space] + L-Lactate [extracellular space] <-> H+ [cytosol] + L-Lactate [cytosol]. L-lactate reversible transport via proton symport, encoded by SYNPCC7002_RS06330.

poly(ribitol phosphate) wall teichoic acid biosynthesis I (B. subtilis)
- UDP-N-acetyl-D-mannosamine + Undecaprenyl diphospho N-acetyl-glucosamine <-> UDP + N-Acetyl-beta-D-mannosaminyl-1,4-N-acetyl-D- glucosaminyldiphosphoundecaprenol in the cytosol. UDP-N-acetyl-D-mannosamine:N-acetyl-beta-D-glucosaminyldiphosphoundecaprenol beta-1,4-N-acetylmannosaminyltransferase (EC 2.4.1.187), encoded by SYNPCC7002_RS05575 and SYNPCC7002_RS01265.

Cyanoamino acid metabolism
- L-Glutamate + L-3-Cyanoalanine <-> H2O + gamma-Glutamyl-beta-cyanoalanine in the cytosol. (5-Glutamyl)-peptide:amino-acid 5-glutamyltransferase (EC 2.3.2.2), encoded by SYNPCC7002_RS15870.

Phenylalanine metabolism
- 2-Oxoglutarate + L-Phenylalanine <-> L-Glutamate + Phenylpyruvate in the cytosol. L-Phenylalanine:2-oxoglutarate aminotransferase (EC 2.6.1.1, 2.6.1.5, 2.6.1.57), encoded by SYNPCC7002_RS02535.
- O2 + Phenylpyruvate -> CO2 + 2-Hydroxyphenylacetate in the cytosol. Phenylpyruvate:oxygen oxidoreductase (hydroxylating,decarboxylating) (EC 1.13.11.27), encoded by SYNPCC7002_RS13410.

Teichoic acid biosynthesis
- Isopentenyldiphosphate + all-trans-Hexaprenyl diphosphate -> PPi + H+ + all-trans-Heptaprenyl diphosphate in the cytosol. trans-hexaprenyltranstransferase (EC 2.5.1.-, 2.5.1.30), encoded by SYNPCC7002_RS02885.

superpathway of phospholipid biosynthesis I (bacteria)
- Glycerol-3-phosphate + strcoa -> CoA + 1-octadecanoyl-sn-glycerol 3-phosphate in the cytosol. acyl-CoA:sn-glycerol-3-phosphate 1-O-acyltransferase (EC 2.3.1.15), encoded by SYNPCC7002_RS05035 and SYNPCC7002_RS02615.

Peptidoglycan Metabolism
- ATP + NH3 + Undecaprenyl-diphospho-N-acetylmuramoyl-(N-acetylglucosamine)-L-alanyl-D-glutamyl-L-lysyl-D-alanyl-D-alanine -> ADP + Phosphate + H+ + Undecaprenyl-diphospho-N-acetylmuramoyl-(N-acetylglucosamine)-L-alanyl-D-glutaminyl-L-lysyl-D-alanyl-D-alanine in the cytosol. Undecaprenyl-diphospho-N-acetylmuramoyl-(N-acetylglucosamine)- (EC 6.3.1.2), encoded by SYNPCC7002_RS08165.

Galactose metabolism
- ATP + D-Tagatose 6-phosphate <-> ADP + H+ + D-Tagatose 1,6-biphosphate in the cytosol. ATP:D-tagatose-6-phosphate 1-phosphotransferase (EC 2.7.1.11, 2.7.1.144, 2.7.1.56), encoded by SYNPCC7002_RS00805.
- UDP-glucose <-> UDP-galactose in the cytosol. UDPglucose 4-epimerase (EC 5.1.3.2), encoded by SYNPCC7002_RS08595.

Lipoic acid metabolism
- ATP + Lipoate <-> PPi + Lipoyl-AMP in the cytosol. ATP:lipoate adenylyltransferase (EC 2.7.7.63), encoded by SYNPCC7002_RS07795.

superoxide radicals degradation
- 2 H+ + 2 O2- -> O2 + H2O2 in the cytosol. Superoxide:superoxide oxidoreductase (EC 1.15.1.1), encoded by SYNPCC7002_RS01200.

superpathway of chorismate metabolism
- H2O + GTP -> Formate + H+ + 7,8-Dihydroneopterin 3'-triphosphate in the cytosol. GTP 7,8-8,9-dihydrolase (EC 3.5.4.16), encoded by SYNPCC7002_RS15840 and SYNPCC7002_RS12120.
- 1-4-Dihydroxy-2-naphthoate + Farnesylfarnesylgeraniol -> CO2 + PPi + 2-Demethylmenaquinol 8 in the cytosol. 1,4-dihydroxy-2-naphthoate octaprenyltransferase (EC 2.5.1.74), no gene assigned.

Citric Acid Cycle
- Fumarate + Menaquinol 8 <-> Succinate + Menaquinone 8 in the cytosol. fumarate reductase (EC 1.3.99.1), encoded by SYNPCC7002_RS12740 or (SYNPCC7002_RS12740 and SYNPCC7002_RS05455).
- Fumarate + 2-Demethylmenaquinol 8 <-> Succinate + 2-Demethylmenaquinone 8 in the cytosol. fumarate reductase (EC 1.3.99.1), encoded by SYNPCC7002_RS12740 or (SYNPCC7002_RS12740 and SYNPCC7002_RS05455).

Oxidoreduction of electron transfer metabolites
- NADH [cytosol] + 4.5 H+ [cytosol] + Ubiquinone-8 [cytosol] <-> NAD [cytosol] + 3.5 H+ [extracellular space] + Ubiquinol-8 [cytosol]. NADH dehydrogenase (ubiquinone-8 & 3.5 protons) (EC 1.6.5.3), encoded by (SYNPCC7002_RS12600 and SYNPCC7002_RS13585 and SYNPCC7002_RS13590 and SYNPCC7002_RS04620 and SYNPCC7002_RS13580 and SYNPCC7002_RS04615 and SYNPCC7002_RS08730) or SYNPCC7002_RS04265.

rubber biosynthesis
- Isopentenyldiphosphate + Farnesyldiphosphate -> PPi + H+ + trans,trans,cis-Geranylgeranyl diphosphate in the cytosol. Farnesyl diphosphate:Isopentenyl diphosphate farnesyl cistransferase (EC 2.5.1.-), encoded by SYNPCC7002_RS00500.

Lipid A-core biosynthesis (E. coli K-12)
- 3 H+ + kdo2-lipid a + ADP-L-glycero-D-manno-heptose -> ADP + heptosyl-kdo2-lipidA in the cytosol. heptosyltransferase I (LPS core synthesis) (EC 2.4.-.-), no gene assigned.
- ADP-L-glycero-D-manno-heptose + heptosyl-kdo2-lipidA <-> ADP + heptosyl-heptosyl-kdo2-lipidA in the cytosol. heptosyltransferase II (LPS core synthesis) (EC 2.-.-.-), encoded by SYNPCC7002_RS09530.

heterolactic fermentation
- NAD + 6-Phospho-D-gluconate <-> NADH + CO2 + D-Ribulose5-phosphate in the cytosol. rxn11040 (EC 1.1.1.343, 1.1.1.44), encoded by SYNPCC7002_RS01100.

ATP biosynthesis
- ADP [cytosol] + Phosphate [cytosol] + 4 H+ [extracellular space] <-> H2O [cytosol] + ATP [cytosol] + 3 H+ [cytosol]. F(1)-ATPase (EC 3.6.3.14, 7.1.2.2), encoded by SYNPCC7002_RS03655 and SYNPCC7002_RS03690 and SYNPCC7002_RS03665 and SYNPCC7002_RS15960 and SYNPCC7002_RS15925 and SYNPCC7002_RS03740 and SYNPCC7002_RS03745 and SYNPCC7002_RS03660.

adenosylcobalamin biosynthesis II (aerobic)
- S-Adenosyl-L-methionine + UroporphyrinogenIII <-> S-Adenosyl-homocysteine + H+ + Precorrin 1 in the cytosol. S-adenosyl-L-methionine:uroporphyrinogen-III C-methyltransferase (EC 2.1.1.107), encoded by SYNPCC7002_RS13685 and SYNPCC7002_RS05955.
- S-Adenosyl-L-methionine + Precorrin 1 <-> S-Adenosyl-homocysteine + Precorrin 2 in the cytosol. S-adenosyl-L-methionine:precorrin-1 C-methyltransferase (EC 2.1.1.107), encoded by SYNPCC7002_RS13685 and SYNPCC7002_RS05955.

D-Alanine metabolism
- L-Alanine <-> D-Alanine in the cytosol. alanine racemase (EC 5.1.1.1), encoded by SYNPCC7002_RS12350.
- ATP + 2 D-Alanine -> ADP + Phosphate + H+ + Ala-Ala in the cytosol. D-AlanineD-Alanine ligase (ADP-forming) (EC 6.3.2.4), no gene assigned.

Butanoate metabolism
- ATP + CoA + Acetoacetate -> PPi + AMP + H+ + Acetoacetyl-CoA in the cytosol. Acetoacetate:CoA ligase (AMP-forming) (EC 6.2.1.16), encoded by SYNPCC7002_RS09885 and SYNPCC7002_RS09875 and SYNPCC7002_RS03380 and SYNPCC7002_RS05850.

superpathway of methylglyoxal degradation
- D-Lactate + Ubiquinone-8 -> Pyruvate + Ubiquinol-8 in the cytosol. D-lactate dehydrogenase (EC 1.1.-.-, 1.1.2.4, 1.1.5.-), encoded by SYNPCC7002_RS16025.

aerobic respiration I (cytochrome c)
- NADH + H+ + Ubiquinone-8 -> NAD + Ubiquinol-8 in the cytosol. dihydronicotinamide adenine dinucleotide-coenzyme Q reductase (EC 1.6.5.2, 1.6.5.3, 1.6.5.9), encoded by SYNPCC7002_RS11445 and SYNPCC7002_RS10570.
- Succinate + Ubiquinone-8 <-> Fumarate + Ubiquinol-8 in the cytosol. fumarate reductase complex (i.e. FRD, involved in anaerobic respiration, repressed in aerobic respiration) (EC 1.3.5.1, 1.3.99.1), encoded by SYNPCC7002_RS12740 or (SYNPCC7002_RS12740 and SYNPCC7002_RS05455).

ophiobolin F biosynthesis
- Isopentenyldiphosphate + Geranylgeranyl diphosphate -> PPi + H+ + pendp in the cytosol. geranylgeranyl-diphosphate:isopentenyl-diphosphate transtransferase (EC 2.5.1.81), encoded by SYNPCC7002_RS02885.

enterobacterial common antigen biosynthesis
- UDP-N-acetylglucosamine + Undecaprenylphosphate <-> UMP + Undecaprenyl diphospho N-acetyl-glucosamine in the cytosol. UDP-N-acetyl-D-glucosamine:undecaprenyl-phosphate N-acetyl-D-glucosamine phosphotransferase (EC 2.7.8.33), encoded by SYNPCC7002_RS12055.

Quinone Biosynthesis
- Isopentenyldiphosphate + pendp -> PPi + H+ + all-trans-Hexaprenyl diphosphate in the cytosol. PPTT (EC 2.5.1.-, 2.5.1.33), encoded by SYNPCC7002_RS02885.

Selenocompound metabolism
- H2O + ATP + Selenide <-> Phosphate + AMP + 2 H+ + Selenophosphate in the cytosol. ATP:selenide, water phosphotransferase (EC 2.7.9.3), encoded by SYNPCC7002_RS13565.

beta-Alanine metabolism
- L-Aspartate + H+ -> CO2 + beta-Alanine in the cytosol. L-aspartate 1-carboxy-lyase (beta-alanine-forming) (EC 4.1.1.11, 4.1.1.15), encoded by SYNPCC7002_RS12545.
- ATP + beta-Alanine + Pantoate -> PPi + AMP + 2 H+ + PAN in the cytosol. (R)-Pantoate:beta-alanine ligase (AMP-forming) (EC 6.3.2.1), encoded by SYNPCC7002_RS01690.

long-chain fatty acid activation
- ATP + CoA + ocdca -> PPi + AMP + H+ + strcoa in the cytosol. acyl-coenzyme A ligase (EC 6.2.1.3), encoded by SYNPCC7002_RS09885 and SYNPCC7002_RS09875 and SYNPCC7002_RS03380 and SYNPCC7002_RS05850.
- ATP + CoA + Myristic acid -> PPi + AMP + H+ + Myristoyl-CoA in the cytosol. acyl-coenzyme A ligase (EC 6.2.1.3), encoded by SYNPCC7002_RS09885 and SYNPCC7002_RS09875 and SYNPCC7002_RS03380 and SYNPCC7002_RS05850.

Biotin metabolism
- ATP + CO2 + 7-8-Diaminononanoate -> ADP + Phosphate + 3 H+ + Dethiobiotin in the cytosol. 7,8-Diaminononanoate:carbon-dioxide cyclo-ligase (EC 6.3.3.3), encoded by SYNPCC7002_RS13485.
- L-Alanine + H+ + Pimeloyl-CoA -> CoA + CO2 + 8-Amino-7-oxononanoate in the cytosol. 6-Carboxyhexanoyl-CoA:L-alanine C-carboxyhexanoyltransferase (decarboxylating) (EC 2.3.1.47), encoded by SYNPCC7002_RS06410.

Carbon fixation pathways in prokaryotes
- Fumarate + FADH2 -> FAD + Succinate + H+ in the cytosol. Succinate:(acceptor) oxidoreductase (EC 1.3.99.1), encoded by SYNPCC7002_RS12740 and SYNPCC7002_RS05455.

Channel-type facilitator
- H+ [extracellular space] + K+ [cytosol] <-> H+ [cytosol] + K+ [extracellular space]. potassium transport out via proton antiport (EC 2.A.37.-.-), encoded by SYNPCC7002_RS11245 or (SYNPCC7002_RS11240 and SYNPCC7002_RS05010).

trehalose biosynthesis I
- UDP-glucose + D-glucose-6-phosphate <-> UDP + Trehalose 6-phosphate in the cytosol. UDPglucose:D-glucose-6-phosphate 1-alpha-D-glucosyltransferase (EC 2.4.1.15), encoded by SYNPCC7002_RS04430 and SYNPCC7002_RS14085.

Nucleotide Metabolism
- AMP + Triphosphate <-> ADP + PPi in the cytosol. adenylate kinase (Inorganic triphosphate), encoded by SYNPCC7002_RS05215.

Aminobenzoate degradation
- H2O + 4-Nitrophenyl phosphate -> Phosphate + PNP in the cytosol. 4-Nitrophenyl phosphate phosphohydrolase (EC 3.1.3.1, 3.1.3.2, 3.1.3.41), encoded by SYNPCC7002_RS11650 and SYNPCC7002_RS16275.

superpathway of histidine, purine, and pyrimidine biosynthesis
- S-Dihydroorotate + Ubiquinone-8 -> Orotate + Ubiquinol-8 in the cytosol. (S)-dihydroorotate:quinone oxidoreductase (EC 1.3.3.1, 1.3.5.2), encoded by SYNPCC7002_RS10910.

Transport, Outer Membrane Porin
- K+ [extracellular space] <-> K+ [cytosol]. Potassium uptake (EC 1.A.1.-.-), encoded by SYNPCC7002_RS02310 and SYNPCC7002_RS12795 and SYNPCC7002_RS05870 and SYNPCC7002_RS12765.

sedoheptulose bisphosphate bypass
- ATP + Sedoheptulose7-phosphate <-> ADP + H+ + Sedoheptulose 1,7-bisphosphate in the cytosol. ATP:Sedoheptulose 7-phosphate 1-phosphotransferase (EC 2.7.1.11), encoded by SYNPCC7002_RS00805.

superpathway of purine nucleotides de novo biosynthesis II
- ATP + Formate + GAR -> ADP + Phosphate + H+ + N-Formyl-GAR in the cytosol. glycinamide ribonucleotide transformylase (EC 2.1.2.-), encoded by SYNPCC7002_RS10130.

pentose phosphate pathway (oxidative branch) I
- NADP + D-glucose-6-phosphate <-> NADPH + H+ + 6-phospho-D-glucono-1-5-lactone in the cytosol. D-glucose-6-phosphate:NADP+ 1-oxidoreductase (EC 1.1.1.363, 1.1.1.49), encoded by SYNPCC7002_RS07305.

Fatty acid activation
- ATP + CoA + octadecenoate -> PPi + AMP + Octadecenoyl-CoA in the cytosol. fatty-acid--CoA ligase (octadecenoate), encoded by SYNPCC7002_RS09885 and SYNPCC7002_RS09875 and SYNPCC7002_RS03380 and SYNPCC7002_RS05850.

Valine, leucine, and isoleucine metabolism
- NAD + 2-Isopropylmalate -> NADH + CO2 + 4MOP in the cytosol. 3-isopropylmalate dehydrogenase, no gene assigned.

superpathway of (Kdo)2-lipid A biosynthesis
- D-Ribulose5-phosphate -> D-Arabinose5-phosphate in the cytosol. D-arabinose-5-phosphate aldose-ketose-isomerase (EC 5.3.1.13), no gene assigned.

L-leucine degradation I
- NAD + CoA + 4MOP -> NADH + CO2 + Isovaleryl-CoA in the cytosol. 4-methyl-2-oxopentanoate:NAD+ oxidoreductase (CoA-mehtylpropanoylating) (EC 1.2.1.25), no gene assigned.

L-lysine biosynthesis I
- Pyruvate + L-Aspartate4-semialdehyde -> 2 H2O + H+ + Dihydrodipicolinate in the cytosol. L-Aspartate-4-semialdehyde hydro-lyase (adding pyruvate and cyclizing) (EC 4.2.1.52), no gene assigned.

L-isoleucine degradation I
- NAD + CoA + 3MOP -> NADH + CO2 + 2-Methylbutyryl-CoA in the cytosol. (S)-3-methyl-2-oxopentanoate:NAD+ 2-oxidoreductase (CoA-methylbutanoylating) (EC 1.2.1.-, 1.2.1.25), no gene assigned.

Lipids
- 12 NADPH + Acetyl-CoA + 17 H+ + 6 Malonyl-CoA -> 5 H2O + 12 NADP + 7 CoA + 6 CO2 + Myristic acid in the cytosol. b-ketoacyl synthetase (n-C14:0), no gene assigned.

trehalose degradation III
- D-glucose-6-phosphate + beta-D-Glucose 1-phosphate -> Phosphate + Trehalose 6-phosphate in the cytosol. trehalose 6-phosphate:phosphate b-D-glucosyltransferase (EC 2.4.1.216), no gene assigned.

Fatty acid synthesis
- 16 NADPH + 15 H+ + Acetoacetyl-ACP + 7 Malonyl-acyl-carrierprotein- -> 8 H2O + 16 NADP + 7 CO2 + 7 ACP + Octadecanoyl-ACP in the cytosol. Fatty acid biosynthesis (n-C18:0), no gene assigned.